Organism: Chara braunii
Source: MapMan bin assignment (PLAZA 5.0)

Genes assigned to this bin (1):
- CBR_g1023

MapMan bin: Lipid metabolism > lipid degradation > fatty acid degradation > glyoxylate cycle > peroxisomal NAD-dependent malate dehydrogenase
Identifier: 5.7.3.6.5
Parent bin: Lipid metabolism > lipid degradation > fatty acid degradation > glyoxylate cycle
